L-cysteine biosynthesis in Baia soyae

Class: Amino-acid biosynthesis. Proteins placed by automatic annotation (unreviewed entries).

Sub-pathway: L-cysteine from L-serine
Step 1 of 2: serine O-acetyltransferase (EC 2.3.1.30). Genes: EDD57_1159 (A0A4R2S037)
  L-serine + acetyl-CoA = O-acetyl-L-serine + CoA [RHEA:24560]
Step 2 of 2: cysteine synthase (EC 2.5.1.47). Genes: EDD57_14215 (A0A4R2RK65), EDD57_12616 (A0A4R2RUA2)
  O-acetyl-L-serine + hydrogen sulfide = L-cysteine + acetate [RHEA:14829]
